PpGpp biosynthesis in Pseudolactococcus piscium

Class: Purine metabolism. Proteins placed by automatic annotation (unreviewed entries).

Sub-pathway: ppGpp from GTP
Step 1 of 2: GTP diphosphokinase (EC 2.7.6.5). Genes: RU86_GL001915 (A0A2A5S333)
  GTP + ATP = guanosine 3'-diphosphate 5'-triphosphate + AMP [RHEA:22088]

Not placed at a step:
Other members. Genes: RU86_GL001322 (A0A2A5RUV3)
